Pathway: One carbon pool by folate - Hujiaoplasma nucleasis
KEGG pathway tbk00670
Organism: Hujiaoplasma nucleasis (Prokaryotes > Bacteria > Mycoplasmatota > Hujiaoplasma)
Projected from a reference pathway through KEGG orthologs, so not all of it need apply to this organism.
Class: Metabolism > Metabolism of cofactors and vitamins

## C1-unit interconversion, prokaryotes (module M00140, complete in this genome)
1. Tetrahydrofolate <=> 5,10-Methylenetetrahydrofolate. 5,10-Methylenetetrahydrofolate + Glycine + H2O <=> Tetrahydrofolate + L-Serine (R00945, EC 2.1.2.1). Catalysed by glycine hydroxymethyltransferase: HF295_06260.
2. 5,10-Methylenetetrahydrofolate <=> 5,10-Methenyltetrahydrofolate. 5,10-Methylenetetrahydrofolate + NADP+ <=> 5,10-Methenyltetrahydrofolate + NADPH (R01220, EC 1.5.1.5). Catalysed by methylenetetrahydrofolate dehydrogenase (NADP+) / methenyltetrahydrofolate cyclohydrolase: folD (HF295_06105).
3. 5,10-Methenyltetrahydrofolate <=> 10-Formyltetrahydrofolate. 5,10-Methenyltetrahydrofolate + H2O <=> 10-Formyltetrahydrofolate + H+ (R01655, EC 3.5.4.9). Catalysed by methylenetetrahydrofolate dehydrogenase (NADP+) / methenyltetrahydrofolate cyclohydrolase: folD; methenyltetrahydrofolate cyclohydrolase: HF295_08665.
4. 10-Formyltetrahydrofolate <=> Tetrahydrofolate. Tetrahydrofolate + Formate + ATP <=> ADP + Orthophosphate + 10-Formyltetrahydrofolate (R00943, EC 6.3.4.3). Catalysed by formate--tetrahydrofolate ligase: HF295_07535.

## Further reactions
* Tetrahydrofolate <=> 5,10-Methylenetetrahydrofolate. [Protein]-S8-aminomethyldihydrolipoyllysine + Tetrahydrofolate <=> Dihydrolipoylprotein + 5,10-Methylenetetrahydrofolate + Ammonia (R04125, EC 2.1.2.10). Catalysed by glycine cleavage system T protein (aminomethyltransferase): gcvT (HF295_01025).
* 5,10-Methylenetetrahydrofolate <=> Dihydrofolate. dUMP + 5,10-Methylenetetrahydrofolate <=> Dihydrofolate + dTMP (R02101, EC 2.1.1.45). Catalysed by thymidylate synthase: HF295_01745.
* Dihydrofolate <=> Tetrahydrofolate. Tetrahydrofolate + NAD+ <=> Dihydrofolate + NADH + H+ (R00936, EC 1.5.1.3). Catalysed by dihydrofolate reductase: HF295_01750.
* Dihydrofolate <=> Tetrahydrofolate. Tetrahydrofolate + NADP+ <=> Dihydrofolate + NADPH + H+ (R00939, EC 1.5.1.3). Catalysed by dihydrofolate reductase: HF295_01750.
* 5,10-Methenyltetrahydrofolate => Folinic acid. Folinic acid <=> 5,10-Methenyltetrahydrofolate + H2O (R02300, EC 2.1.2.10). Catalysed by glycine cleavage system T protein (aminomethyltransferase): gcvT.
* Folinic acid => 5,10-Methenyltetrahydrofolate. ATP + Folinic acid + H+ <=> ADP + Orthophosphate + 5,10-Methenyltetrahydrofolate (R02301, EC 6.3.3.2). Catalysed by glutamate formiminotransferase / 5-formyltetrahydrofolate cyclo-ligase: ftcD (HF295_08655).
* 5-Formiminotetrahydrofolate <=> Tetrahydrofolate. 5-Formiminotetrahydrofolate + L-Glutamate <=> Tetrahydrofolate + N-Formimino-L-glutamate (R02287, EC 2.1.2.5). Catalysed by glutamate formiminotransferase / 5-formyltetrahydrofolate cyclo-ligase: ftcD.
* Folinic acid => Tetrahydrofolate. Folinic acid + L-Glutamate <=> Tetrahydrofolate + N-Formyl-L-glutamate (R03189, EC 2.1.2.5). Catalysed by glutamate formiminotransferase / 5-formyltetrahydrofolate cyclo-ligase: ftcD.
* 10-Formyltetrahydrofolate => Tetrahydrofolate. L-Methionyl-tRNA + 10-Formyltetrahydrofolate <=> Tetrahydrofolate + N-Formylmethionyl-tRNA (R03940, EC 2.1.2.9). Catalysed by methionyl-tRNA formyltransferase: HF295_03890.
* Folate => Tetrahydrofolate. Tetrahydrofolate + 2 NAD+ <=> Folate + 2 NADH + 2 H+ (R00937, EC 1.5.1.3). Catalysed by dihydrofolate reductase: HF295_01750.
* Folate => Tetrahydrofolate. Tetrahydrofolate + 2 NADP+ <=> Folate + 2 NADPH + 2 H+ (R00940, EC 1.5.1.3). Catalysed by dihydrofolate reductase: HF295_01750.
* Folate <=> Dihydrofolate. Dihydrofolate + NAD+ <=> Folate + NADH + H+ (R02235, EC 1.5.1.3). Catalysed by dihydrofolate reductase: HF295_01750.
* Folate <=> Dihydrofolate. Dihydrofolate + NADP+ <=> Folate + NADPH + H+ (R02236, EC 1.5.1.3). Catalysed by dihydrofolate reductase: HF295_01750.

## Modules complete in this genome
* C1-unit interconversion, prokaryotes (M00140)
* Glycine cleavage system (M00621)
